Glyoxylate cycle in Striga asiatica

Class: Carbohydrate metabolism. Proteins placed by automatic annotation (unreviewed entries).

Sub-pathway: (S)-malate from isocitrate
Step 1 of 2: isocitrate lyase (EC 4.1.3.1). Genes: STAS_19957 (A0A5A7QDW2)
  D-threo-isocitrate = glyoxylate + succinate [RHEA:13245]
Step 2 of 2: malate synthase (EC 2.3.3.9). Genes: STAS_32784 (A0A5A7REJ3)
  glyoxylate + acetyl-CoA + H2O = (S)-malate + CoA + H(+) [RHEA:18181]
